One subsystem of AGORA2 Geobacillus stearothermophilus ATCC 7953, a genome-scale metabolic model of Geobacillus stearothermophilus ATCC 7953, version 2.01: 35 reactions and 20 genes.
Reactions are grouped by the subsystem they have in other AGORA2 strains.

reaction | equation | compartment | EC | gene rule | PMID
(R)-2,3-Dihydroxy-3-methylpentanoate:NADP+ oxidoreductase | (R)-2,3-Dihydroxy-3-methylpentanoate + NADP+ <=> (R)-3-Hydroxy-3-methyl-2-oxopentanoate + H+ + NADPH | cytoplasm | 1.1.1.86 | g.241233.CDS.214 or g.241233.CDS.214 | -
(S)-2-Aceto-2-hydroxybutanoate isomerase | (S)-2-Aceto-2-hydroxybutanoate <=> (R)-3-Hydroxy-3-methyl-2-oxopentanoate | cytoplasm | 1.1.1.86, 5.4.99.3 | g.241233.CDS.214 or g.241233.CDS.214 | -
(S)-2-methylbutanoyl-CoA:enzyme N6-(dihydrolipoyl)lysine S-(2-methylbutanoyl)transferase | 2-methylbutanoyl-CoA(4-) + dihydrolipoamide <=> S-(2-Methylbutanoyl)-dihydrolipoamide + CoA | cytoplasm | 2.3.1.168 | g.241233.CDS.2905 | -
3-methylbutanoyl-CoA:enzyme N6-(dihydrolipoyl)lysine | dihydrolipoamide + Isovaleryl-CoA <=> S-(2-Methylbutanoyl)-dihydrolipoamide + CoA | cytoplasm | 2.3.1.168 | g.241233.CDS.2905 | -
LPAMMBT2 | 2-Methyl-1-hydroxybutyl-TPP + lipoamide <=> S-(2-Methylbutanoyl)-dihydrolipoamide + Thiamine diphosphate | cytoplasm | 1.2.4.4 | g.241233.CDS.2730 and g.241233.CDS.2393 | -
Branched-chain alpha-keto acid dehydrogenase, E1 component, beta subunit (EC 1.2.4.4) | 3-methyl-2-oxobutanoate + H+ + Thiamine diphosphate => 2-Methyl-1-hydroxypropyl-TPP + CO2 | cytoplasm | 1.2.4.4 | g.241233.CDS.2730 and g.241233.CDS.2393 | -
LPAMMPT | 2-Methyl-1-hydroxypropyl-TPP + lipoamide <=> S-(2-Methylpropanoyl)-dihydrolipoamide + Thiamine diphosphate | cytoplasm | 1.2.4.4 | g.241233.CDS.2730 and g.241233.CDS.2393 | -
2-methylpropanoyl-coa[c]:enzyme N6-(dihydrolipoyl)lysine | dihydrolipoamide + isobutyryl-CoA(4-) <=> S-(2-Methylpropanoyl)-dihydrolipoamide + CoA | cytoplasm | 2.3.1.168 | g.241233.CDS.2905 | -
3 methyl 2 oxopentanoate decarboxylase | 3-methyl-2-oxopentanoate + H+ + Thiamine diphosphate => 2-Methyl-1-hydroxybutyl-TPP + CO2 | cytoplasm | 1.2.4.4 | g.241233.CDS.2730 and g.241233.CDS.2393 | -
4-methyl-2-oxopentanoate decarboxylase | 4-methyl-2-oxopentanoate + H+ + Thiamine diphosphate => 3-Methyl-1-hydroxybutyl-TPP + CO2 | cytoplasm | 1.2.4.4 | g.241233.CDS.2393 and g.241233.CDS.2730 | -
LPAMMBT | 3-Methyl-1-hydroxybutyl-TPP + lipoamide <=> S-(3-Methylbutanoyl)-dihydrolipoamide + Thiamine diphosphate | cytoplasm | 1.2.4.4 | g.241233.CDS.2393 and g.241233.CDS.2730 | -
(S)-2-Aceto-2-hydroxybutanoate pyruvate-lyase (carboxylating) | 2-Oxobutanoate + Hydroxy ethyl Thiamin diphosphate <=> (S)-2-Aceto-2-hydroxybutanoate + Thiamine diphosphate | cytoplasm | 2.2.1.6 | g.241233.CDS.742 and (g.241233.CDS.789 or g.241233.CDS.1482) | -
pyruvatethiamin diphosphate acetaldehydetransferase | H+ + Pyruvate + Thiamine diphosphate => CO2 + Hydroxy ethyl Thiamin diphosphate | cytoplasm | 2.2.1.6 | ((g.241233.CDS.789 or g.241233.CDS.1482) and g.241233.CDS.742) or (g.241233.CDS.2226 and g.241233.CDS.2124) | -
2-Acetolactate pyruvate-lyase (carboxylating) | (S)-2-Acetolactate + Thiamine diphosphate <=> Hydroxy ethyl Thiamin diphosphate + Pyruvate | cytoplasm | 2.2.1.6 | g.241233.CDS.742 and (g.241233.CDS.789 or g.241233.CDS.1482) | -
Lipoamide synthase | S-Acetyldihydrolipoamide + Thiamine diphosphate => Hydroxy ethyl Thiamin diphosphate + lipoamide | cytoplasm | 1.2.4.1 | g.241233.CDS.2226 and g.241233.CDS.2124 | -
(S)-2-methylbutanoyl-CoA:oxygen 2,3-oxidoreductase | 2 2-methylbutanoyl-CoA(4-) + O2 => 2 2-methylcrotonoyl-CoA(4-) + 2 H2O | cytoplasm | 1.3.8.1 | g.241233.CDS.52 or g.241233.CDS.2907 | -
acyl-CoA dehydrogenase (Isobutiryl-CoA) | 2 isobutyryl-CoA(4-) + O2 => 2 2-Methylprop-2-enoyl-CoA + 2 H2O | cytoplasm | 1.3.8.1 | g.241233.CDS.52 or g.241233.CDS.2907 | -
dihydroxy-acid dehydratase (2,3-dihydroxy-3-methylbutanoate) | (R)-2,3-Dihydroxy-3-methylbutanoate => 3-methyl-2-oxobutanoate + H2O | cytoplasm | 4.2.1.9 | g.241233.CDS.2207 | -
3-methyl-2-oxobutanoate synthase | 3-Carboxy-3-hydroxy-4-methylpentanoate + CoA + H+ <=> 3-methyl-2-oxobutanoate + Acetyl-CoA + H2O | cytoplasm | 2.3.3.13, 4.1.3.12 | g.241233.CDS.376 | -
Valine dehydrogenase (NAD+) | H2O + NAD+ + L-valine <=> 3-methyl-2-oxobutanoate + H+ + NADH + Ammonium | cytoplasm | 1.4.1.23 | g.241233.CDS.2358 | -
Valine Transaminase | 2-Oxoglutarate + L-valine <=> 3-methyl-2-oxobutanoate + L-glutamate | cytoplasm | 2.6.1.42, 2.6.1.6 | g.241233.CDS.271 | -
Isoleucine Transaminase | 2-Oxoglutarate + L-isoleucine <=> 3-methyl-2-oxopentanoate + L-glutamate | cytoplasm | 2.6.1.42 | g.241233.CDS.271 | -
Leucine Transaminase | 2-Oxoglutarate + L-leucine <=> 4-methyl-2-oxopentanoate + L-glutamate | cytoplasm | 2.6.1.42, 2.6.1.6, 2.6.1.67 | g.241233.CDS.271 | -
Dihydroxy-acid dehydratase (2,3-dihydroxy-3-methylpentanoate) | (R)-2,3-Dihydroxy-3-methylpentanoate => 3-methyl-2-oxopentanoate + H2O | cytoplasm | 4.2.1.9 | g.241233.CDS.2207 | -
3 hydroxyisobutyrate dehydrogenase | 3-hydroxy-2-methylpropanoate + NAD+ => 2-methyl-3-oxopropanoate + H+ + NADH | cytoplasm | 1.1.1.31 | g.241233.CDS.2327 | -
3-isopropylmalate dehydrogenase (EC 1.1.1.85) | 3-Carboxy-2-hydroxy-4-methylpentanoate + NAD+ <=> 3-Carboxy-4-methyl-2-oxopentanoate + H+ + NADH | cytoplasm | 1.1.1.85 | g.241233.CDS.265 or g.241233.CDS.265 | -
2-Oxo-4-methyl-3-carboxypentanoate decarboxylation | 3-Carboxy-4-methyl-2-oxopentanoate + H+ => 4-methyl-2-oxopentanoate + CO2 | cytoplasm | 1.1.1.85 | g.241233.CDS.265 | -
3-isopropylmalate dehydratase | 3-Carboxy-2-hydroxy-4-methylpentanoate <=> 2-Isopropylmaleate + H2O | cytoplasm | 4.2.1.33 | g.241233.CDS.865 or g.241233.CDS.520 or (g.241233.CDS.520 and g.241233.CDS.865) | -
2-isopropylmalate hydratase | 2-Isopropylmaleate + H2O <=> 3-Carboxy-3-hydroxy-4-methylpentanoate | cytoplasm | 4.2.1.33 | g.241233.CDS.865 or g.241233.CDS.520 or (g.241233.CDS.520 and g.241233.CDS.865) | -
ketol-acid reductoisomerase (2,3-dihydroxy-3-methylbutanoate) | (R)-2,3-Dihydroxy-3-methylbutanoate + NADP+ <=> (S)-2-Acetolactate + H+ + NADPH | cytoplasm | 1.1.1.86 | g.241233.CDS.214 or g.241233.CDS.214 | -
(S)-2-Acetolactate isomerase | (S)-2-Acetolactate <=> 2-Oxo-3-hydroxyisovalerate | cytoplasm | 5.4.99.3, 1.1.1.86 | g.241233.CDS.214 | -
ketol-acid reductoisomerase (2,3-dihydroxy-3-methylbutanoate) | (R)-2,3-Dihydroxy-3-methylbutanoate + NADP+ <=> 2-Oxo-3-hydroxyisovalerate + H+ + NADPH | cytoplasm | 1.1.1.86 | g.241233.CDS.214 or g.241233.CDS.214 | -
L-leucine:NAD+ oxidoreductase(deaminating) irreversible | H2O + L-leucine + NAD+ => 4-methyl-2-oxopentanoate + H+ + NADH + Ammonium | cytoplasm | - | g.241233.CDS.2358 | -
ile-L[c]:nad[c]+ oxidoreductase(deaminating) irreversible | H2O + L-isoleucine + NAD+ => 3-methyl-2-oxopentanoate + H+ + NADH + Ammonium | cytoplasm | - | g.241233.CDS.2358 | -
2-Methylacetyl-CoA thiolase | 2-methylacetoacetyl-CoA(4-) + CoA => Acetyl-CoA + Propanoyl-CoA | cytoplasm | 2.3.1.16 | g.241233.CDS.2971 | -

Subsystem: Valine, leucine, and isoleucine metabolism